Oxidative Phosphorylation in Flavobacterium cauense R2A 7
Subsystem of EMBL GEMs Flavobacterium cauense R2A 7, a genome-scale metabolic model of Flavobacterium cauense R2A 7. It holds 7 reactions and 10 genes.
The model file names no subsystems; reactions are grouped by the subsystem or pathway that their identifiers have in BiGG, VMH, KEGG or MetaCyc, so a group may be only a fragment of its pathway.

reaction | equation | compartment | EC | gene rule | PMID
Glucose dehydrogenase (ubiquinone-8 as acceptor) (periplasm) | Ubiquinone-8 [cytosol] + D-Glucose [periplasm] + H2O [periplasm] -> Ubiquinol-8 [cytosol] + D-Gluconate [periplasm] + H+ [periplasm] | several | - | WP_023570425.1 | -
NADH dehydrogenase (menaquinone-8 & 0 protons) | H+ + Menaquinone 8 + NADH -> Menaquinol 8 + NAD+ | cytosol | - | WP_023569938.1 | -
NADH dehydrogenase (ubiquinone-8 ) | H+ + NADH + Ubiquinone-8 -> NAD+ + Ubiquinol-8 | cytosol | - | WP_023569938.1 | -
NADPH Quinone Reductase (Ubiquinone-8) | H+ + NADPH + Ubiquinone-8 -> NADP+ + Ubiquinol-8 | cytosol | - | WP_023571523.1 | -
Thioredoxin reductase (NADPH) | H+ + NADPH + Oxidized thioredoxin -> NADP+ + Reduced thioredoxin | cytosol | 1.8.1.9 | WP_023569370.1 or WP_023570142.1 or WP_023570170.1 or WP_023570572.1 or WP_023571528.1 or WP_023571757.1 or (WP_023569337.1 and WP_023570142.1) or (WP_023570142.1 and WP_023570170.1) | -
Dimethyl sulfoxide reductase (Demethylmenaquinol 8) | 2-Demethylmenaquinol 8 [cytosol] + Dimethyl sulfoxide [extracellular space] -> 2-Demethylmenaquinone 8 [cytosol] + Dimethyl sulfide [extracellular space] + H2O [extracellular space] | several | - | - | -
NADH dehydrogenase (demethylmenaquinone-8 & 0 protons) | 2-Demethylmenaquinone 8 + H+ + NADH -> 2-Demethylmenaquinol 8 + NAD+ | cytosol | - | WP_023569938.1 | -

Genes: WP_023570425.1, WP_023569938.1, WP_023571523.1, WP_023569370.1, WP_023570142.1, WP_023570170.1, WP_023570572.1, WP_023571528.1, WP_023571757.1, WP_023569337.1